Organism: Zea mays M37W
Source: MaizeGDB_E2P2_M37W E2P2 pathway table (computationally predicted pathway/genome database)

Reaction steps:
1. prenyl diphosphate + an adenosine37 in tRNA => N6-(3-methylbut-2-en-1-yl)-adenosine37 in tRNA + diphosphate (EC 2.5.1.75)
   enzyme: tRNA dimethylallyltransferase, encoded by Zm00032ab143920, Zm00032ab283390
2. N6-(3-methylbut-2-en-1-yl)-adenosine37 in tRNA + dioxygen + a reduced two electron carrier => cis-hydroxy-prenyl-tRNA + H2O + an oxidized electron carrier
   no enzyme is linked to this step in the database
3. cis-hydroxy-prenyl-tRNA => cis-zeatin riboside monophosphate
   no enzyme is linked to this step in the database
4. cis-zeatin riboside monophosphate + H2O => cis-zeatin riboside + phosphate
   no enzyme is linked to this step in the database
5. cis-zeatin riboside + H2O => D-ribofuranose + cis-zeatin
   no enzyme is linked to this step in the database

Genes (2): Zm00032ab143920, Zm00032ab283390

This is the pathway cis-zeatin biosynthesis

Identifier: PWY-2781
Synonyms: cis-cytokinins biosynthesis; tRNA-dependent cytokinin biosynthesis
Pathway class: Cytokinin Biosynthesis
Linked pathways: cis-zeatin -> cytokinin-O-glucosides biosynthesis; prenyl diphosphate -> mevalonate pathway I
Evidence in the reference record: experimental
References: PMID 14726522, 11999372

Summary (from the reference record of this pathway):
General Information: cytokinins have profound physiological roles in plants, e.g. promotion of cell division, release of lateral buds from apical dominance, and delay of senescence. The biological activity of cytokinins have long been studied. However, the uncertainty persists as to how different classes of cytokinins play different roles in plant development. The main form of cytokinin in plant cytoplasmic prenylated-tRNAs is cis-zeatin. Although cis-zeatins can sometimes be found in plants in the tRNA-free form [PMID 12228609], and even be the predominant form of cytokinins in the species Cicer arietinum [PMID 9701607], the physiological relevance of cis-hydroxylated cytokinins remains unclear. Indeed, in plants, it has been shown that cis-cytokinins have only low activity. The most biologically-relevant cytokinins have a trans-hydroxylated N6 side-chain. With the uncovered existence of a zeatin cis-trans isomerase [PMID 12231873] came the postulate that cis-type cytokinins could contribute to the synthesis of trans-type cytokinins. This possibility is however thought to be improbable [PMID 14726522]. In Arabidopsis thaliana the trans-type cytokinins are synthesized in plastids from DMAPP precursors originating from the plastidic methylerythritol (MEP) pathway (see trans-zeatin biosynthesis), conversely the cis-type cytokinins are synthesized through prenylation of tRNA molecules in the cytosol using DMAPP precursors originating from the cytosolic mevalonate (MVA) pathway. Key Notes on the Enzymes: so far only one enzyme has been characterized for the tRNA-dependent cytokinin biosynthesis in Arabidopsis. The tRNA isopentenyltransferase activity of the enzyme encoded by IPT2 was demonstrated by heterologous expression of the gene in yeast [PMID 11999372]. To date no enzyme able to catalyze the stereo-specific hydroxylation of the isoprene side chain has been found and it is not known whether this hydroxylation step occurs after pentenylation of the tRNA adenine using DMAPP as a substrate or whether an hydroxylated analogue of DMAPP could give cis-zeatin-tRNA directly [PMID 11999372].
